AMP biosynthesis via salvage pathway in Pelotomaculum thermopropionicum SI

Class: Purine metabolism. Proteins placed by automatic annotation (unreviewed entries).

Sub-pathway: AMP from ADP
Step 1 of 1: adenylate kinase (EC 2.7.4.3). Genes: Adk (PTH_1418, A5D2C0)
  AMP + ATP = 2 ADP [RHEA:12973]
